COL9A3: predicted functional interactions
Reactome functional interaction network. Organism: Homo sapiens.

- COL9A3 has a predicted functional interaction (classifier score) with COL5A3 (0.89), COL6A6 (0.89).